Phosphonate and phosphinate metabolism in Butyricimonas sp. Marseille-P3923 (metagenomic species pangenome msp_0088)
Subsystem of Gut microbiome atlas model msp_0088, a genome-scale metabolic model of Butyricimonas sp. Marseille-P3923 (metagenomic species pangenome msp_0088). It holds 4 reactions.
The model file names no subsystems; reactions are grouped by the subsystem or pathway that their identifiers have in BiGG, VMH, KEGG or MetaCyc, so a group may be only a fragment of its pathway.

- Phosphoenolpyruvate → H+ + 3-Phosphonopyruvate in the cytosol. Phosphoenolpyruvate 2,3-phosphonomutase (EC 5.4.2.9), no gene assigned.
- H+ + 3-Phosphonopyruvate → CO2 + Phosphonoacetaldehyde in the cytosol. 3-phosphonopyruvate carboxy-lyase (EC 4.1.1.82), no gene assigned.
- Pyruvate + Ciliatine ⇌ L-Alanine + Phosphonoacetaldehyde in the cytosol. (2-Aminoethyl)phosphonate:pyruvate aminotransferase (EC 2.6.1.37), no gene assigned.
- Acetyl-CoA + Demethylphosphinothricin ⇌ CoA + N-Adpt in the cytosol. acetyl-CoA:demethylphosphinothricin N-acetyltransferase (EC 2.3.1.-, 2.3.1.183), no gene assigned.